A KEGG organism pathway
Organism: Halalkalibacterium halodurans (Prokaryotes > Bacteria > Bacilli > Halalkalibacterium)
The steps and any description are KEGG's general ones. This genome's genes are matched to them by orthology.

[Reactions]
  L-Methionine => S-Adenosyl-L-methionine. Orthophosphate + Diphosphate + S-Adenosyl-L-methionine <=> ATP + L-Methionine + H2O (R00177, EC 2.5.1.6). Catalysed by S-adenosylmethionine synthetase: metK (BH3300).
  cis-beta-D-Glucosyl-2-hydroxycinnamate => cis-2-Hydroxycinnamate. cis-beta-D-Glucosyl-2-hydroxycinnamate + H2O <=> cis-2-Hydroxycinnamate + D-Glucose (R04998, EC 3.2.1.21). Catalysed by beta-glucosidase: BH1908; beta-glucosidase: bglA (BH1923).
  3-Dehydroshikimate => 3,5-Dehydroshikimate. 3-Dehydroshikimate + NADP+ <=> 3,5-Dehydroshikimate + NADPH + H+ (R12885, EC 1.1.1.25). Catalysed by shikimate dehydrogenase: aroD (BH1324).

[Compounds on the reference map, across all species]
S-Adenosyl-L-methionine; Acetyl-CoA; Oxaloacetate; L-Aspartate; L-Methionine; Phosphoenolpyruvate; L-Tryptophan; L-Phenylalanine; L-Tyrosine; Malonyl-CoA; Anthranilate; Agmatine; p-Coumaroyl-CoA; Chorismate; Prephenate; Caffeoyl-CoA; Geranylgeranyl diphosphate; Feruloyl-CoA; trans-Cinnamate; trans,trans-Farnesyl diphosphate; Indole; Shikimate; Coniferyl alcohol; Squalene; Bergaptol; Xanthotoxol; (S)-2,3-Epoxysqualene; 1-O-Galloyl-beta-D-glucose; 3-(2-Hydroxyphenyl)propanoate; Gallate; Scopolin; Bergapten; Scopoletin; trans-2-Hydroxycinnamate; Xanthotoxin; Isopimpinellin; Dihydrocoumarin; 3-Dehydroshikimate; 5-Hydroxyxanthotoxin; Indoleglycerol phosphate; p-Coumaroylagmatine; Pentagalloylglucose; DIMBOA-glucoside; trans-beta-D-Glucosyl-2-hydroxycinnamate; Nicotianamine; (+)-Pinoresinol; cis-2-Hydroxycinnamate; cis-beta-D-Glucosyl-2-hydroxycinnamate; Coumarin; Zeaxanthin; Dronabinol; Cannabidiol; Gramine; Hordatine A; Hordatine B; Crocetin; Crocin; beta-Amyrin; Echinocystic acid; Ginsenoside Rg1; Quillaic acid; Angelicin; Esculetin; Fraxetin; Marmesin; Psoralen; Scoparone; Umbelliferone; Deoxypodophyllotoxin; Dihydroanhydropodorhizol; Lariciresinol; Matairesinol; Cannabidiolic acid; Podophyllotoxin; 3-Hydroxyindolin-2-one; Indolin-2-one; 2'-Deoxymugineic acid; 3''-Deamino-3''-oxonicotianamine; Mugineic acid; 3-Epihydroxymugineic acid; 3-Epihydroxy-2'-deoxymugineic acid; HBOA; DIBOA; DIBOA-glucoside; Picrocrocin; Safranal; Oleanolic acid; trans-Crocetin (beta-D-glucosyl) (beta-D-gentibiosyl) ester; TRIBOA-glucoside; Isoscopoletin; Osthenol; Demethylsuberosin; Secoisolariciresinol; Feruloylagmatine; (+)-Columbianetin; Crocetin dialdehyde; (3S)-3-Hydroxycyclocitral; Dammarenediol-II; beta-D-Glucosyl crocetin; Bis(beta-D-glucosyl) crocetin; beta-D-Gentiobiosyl crocetin; Cannabigerolate; 3,5,7-Trioxododecanoyl-CoA; 2,4-Dihydroxy-6-pentylbenzoate; (-)-Lariciresinol; (-)-Pinoresinol; (+)-Secoisolariciresinol; Ginsenoside Rb1; Protopanaxadiol; Protopanaxatriol; Ginsenoside Rd; Ginsenoside Rg3; Ginsenoside F2; Ginsenoside F1; beta-Citraurin; Bursehernin; (-)-5'-Demethylyatein; Pluviatolide; 6-Hydroxyferuloyl-CoA; 3-(Aminomethyl)indole; (1H-Indol-3-yl)-N-methylmethanamine; Delta9-Tetrahydrocannabinolate; Sideretin; 2,4-Dihydroxycinnamoyl-CoA; Ginsenoside C-K; (20S)-Ginsenoside Rh2; Ginsenoside Rh1; Bergamottin; Epoxybergamottin; 6',7'-Dihydroxybergamottin; 3,5-Dehydroshikimate; 5,8-Dihydroxypsoralen; 8-Hydroxybergapten; 6,7,8-Trihydroxycoumarin; Quillaic acid 3-O-beta-D-glucuronide; Quillaic acid 3-O-beta-D-galactosyl-1,2-beta-D-glucuronide; Quillaic acid 3-O-beta-D-xylosyl-1,3-(beta-D-galactosyl-1,2)-beta-D-glucuronide; Quillaic acid 3-O-alpha-L-rhamnosyl-1,3-(beta-D-galactosyl-1,2)-beta-D-glucuronide; Quillaic acid 3-O-beta-D-xylosyl-1,3-(beta-D-galactosyl-1,2)-beta-D-glucuronide-28-O-beta-D-fucoside; Quillaic acid 3-O-alpha-L-rhamnosyl-1,3-(beta-D-galactosyl-1,2)-beta-D-glucuronide-28-O-beta-D-fucoside; Quillaic acid 3-O-beta-D-xylosyl-1,3-(beta-D-galactosyl-1,2)-beta-D-glucuronide-28-O-alpha-L-rhamnosyl-1,2-beta-D-fucoside; Quillaic acid 3-O-alpha-L-rhamnosyl-1,3-(beta-D-galactosyl-1,2)-beta-D-glucuronide-28-O-alpha-L-rhamnosyl-1,2-beta-D-fucoside; Quillaic acid 3-O-beta-D-xylosyl-1,3-(beta-D-galactosyl-1,2)-beta-D-glucuronide-28-O-beta-D-xylosyl-1,4-alpha-L-rhamnosyl-1,2-beta-D-fucoside; Quillaic acid 3-O-alpha-L-rhamnosyl-1,3-(beta-D-galactosyl-1,2)-beta-D-glucuronide-28-O-beta-D-xylosyl-1,4-alpha-L-rhamnosyl-1,2-beta-D-fucoside; Quillaic acid 3-O-beta-D-xylosyl-1,3-(beta-D-galactosyl-1,2)-beta-D-glucuronide-28-O-beta-D-xylosyl-1,3-beta-D-xylosyl-1,4-alpha-L-rhamnosyl-1,2-beta-D-fucoside; Quillaic acid 3-O-alpha-L-rhamnosyl-1,3-(beta-D-galactosyl-1,2)-beta-D-glucuronide-28-O-beta-D-xylosyl-1,3-beta-D-xylosyl-1,4-alpha-L-rhamnosyl-1,2-beta-D-fucoside; Quillaic acid 3-O-beta-D-xylosyl-1,3-(beta-D-galactosyl-1,2)-beta-D-glucuronide-28-O-beta-D-apiosyl-1,3-beta-D-xylosyl-1,4-alpha-L-rhamnosyl-1,2-beta-D-fucoside; Quillaic acid 3-O-alpha-L-rhamnosyl-1,3-(beta-D-galactosyl-1,2)-beta-D-glucuronide-28-O-beta-D-apiosyl-1,3-beta-D-xylosyl-1,4-alpha-L-rhamnosyl-1,2-beta-D-fucoside; Quillaic acid 3-O-beta-D-xylosyl-1,3-(beta-D-galactosyl-1,2)-beta-D-glucuronide 28-O-beta-D-apiosyl-1,3-beta-D-xylosyl-1,4-(beta-D-glucosyl-1,3)-alpha-L-rhamnosyl-1,2-(alpha-L-rhamnosyl-1,3)-4-O-acetyl-beta-D-fucoside

This pathway is Biosynthesis of various plant secondary metabolites - Halalkalibacterium halodurans.
KEGG pathway bha00999
Class: Metabolism > Biosynthesis of other secondary metabolites

[Related pathways]
  Glycolysis / Gluconeogenesis; Citrate cycle (TCA cycle); Cysteine and methionine metabolism; Phenylalanine, tyrosine and tryptophan biosynthesis; Terpenoid backbone biosynthesis
